RNA processing > organelle machinery > ribonuclease activities > exo-/endoribonuclease (RNase J)
Cucumis sativus L., MapMan bin assignment (PLAZA 5.0)

Identifier: 16.11.1.4
Parent bin: RNA processing > organelle machinery > ribonuclease activities

Genes assigned to this bin (1):
- CsaV3_1G000660
